MapMan bin: Multi-process regulation > phosphatidylinositol and inositol phosphate system > degradation > SAC phosphoinositide phosphatase activities
Species: Micromonas commoda
Database: MapMan bin assignment (PLAZA 5.0)
Identifier: 27.5.2.7
Parent bin: Multi-process regulation > phosphatidylinositol and inositol phosphate system > degradation
Child terms with annotated genes: Multi-process regulation > phosphatidylinositol and inositol phosphate system > degradation > SAC phosphoinositide phosphatase activities > SAC-group-I phosphoinositide 3,5-phosphatase (1); Multi-process regulation > phosphatidylinositol and inositol phosphate system > degradation > SAC phosphoinositide phosphatase activities > SAC-group-II  phosphoinositide 3-/4-phosphatase (1); Multi-process regulation > phosphatidylinositol and inositol phosphate system > degradation > SAC phosphoinositide phosphatase activities > SAC-group-III phosphoinositide phosphatase (1)

Multi-process regulation > phosphatidylinositol and inositol phosphate system > degradation > SAC phosphoinositide phosphatase activities > SAC-group-I phosphoinositide 3,5-phosphatase (1):
MCO08G287

Multi-process regulation > phosphatidylinositol and inositol phosphate system > degradation > SAC phosphoinositide phosphatase activities > SAC-group-II  phosphoinositide 3-/4-phosphatase (1):
MCO01G668

Multi-process regulation > phosphatidylinositol and inositol phosphate system > degradation > SAC phosphoinositide phosphatase activities > SAC-group-III phosphoinositide phosphatase (1):
MCO04G405
